Organism: Flavobacterium microcysteis. Proteins placed by automatic annotation (unreviewed entries).

Sub-pathway: 1-deoxy-D-xylulose 5-phosphate from D-glyceraldehyde 3-phosphate and pyruvate
Step 1 of 1: 1-deoxy-D-xylulose-5-phosphate synthase (EC 2.2.1.7). Genes: dxs (FJA49_14575, A0A501PYX2)
  D-glyceraldehyde 3-phosphate + pyruvate + H(+) = 1-deoxy-D-xylulose 5-phosphate + CO2 [RHEA:12605]

Pathway: 1-deoxy-D-xylulose 5-phosphate biosynthesis (metabolic intermediate biosynthesis) in Flavobacterium microcysteis.
